Organism: Triticum dicoccoides
Source: MapMan bin assignment (PLAZA 5.0)

Genes assigned to this bin (2):
- LOC119316552 (probable cinnamyl alcohol dehydrogenase)
- LOC119322839 (probable cinnamyl alcohol dehydrogenase)

MapMan bin: Cell wall organisation > lignin > monolignol biosynthesis > cinnamyl-alcohol dehydrogenase
Identifier: 21.6.1.8
Parent bin: Cell wall organisation > lignin > monolignol biosynthesis
